Organism: Thellungiella parvula
Source: TparvulaCyc enzyme list, placed on PMN pathways by enzyme name (computationally predicted pathway/genome database)

Steps:
1. a 1-phosphatidyl-1D-myo-inositol 4,5-bisphosphate + H2O => a 1-phosphatidyl-1D-myo-inositol 5-phosphate + phosphate (EC 3.1.3.78)
   no enzyme is linked to this step in the database
   follows step 3
2. 1-phosphatidyl-1D-myo-inositol 3,5-bisphosphate + H2O => a 1-phosphatidyl-1D-myo-inositol 5-phosphate + phosphate (EC 3.1.3.95)
   enzyme: phosphatidylinositol-3,5-bisphosphate 3-phosphatase, encoded by TP6G38220, TP3G08830
3. a 1-phosphatidyl-1D-myo-inositol 5-phosphate + ATP => a 1-phosphatidyl-1D-myo-inositol 4,5-bisphosphate + ADP + H+ (EC 2.7.1.149)
   no enzyme is linked to this step in the database
   follows step 1
4. a 1-phosphatidyl-1D-myo-inositol 4,5-bisphosphate + H2O => a 1,2-diacyl-sn-glycerol + D-myo-inositol (1,4,5)-trisphosphate + H+ (EC 3.1.4.11)
   enzyme: 1-phosphatidylinositol-4,5-bisphosphate phosphodiesterase, encoded by TP6G20370, TP6G20380, TP6G20390, TP4G22440, TP5G06590, TP7G11290, TP1G12230, TP7G26320, TP7G32680, TP7G37240, TP3G07000

Genes (13): TP6G38220, TP3G08830, TP6G20370, TP6G20380, TP6G20390, TP4G22440, TP5G06590, TP7G11290, TP1G12230, TP7G26320, TP7G32680, TP7G37240, TP3G07000

This is the pathway D-myo-inositol-5-phosphate metabolism

Identifier: PWY-6367
Pathway class: Cyclitol Biosynthesis; Phospholipid Biosynthesis
Linked pathways: 1-phosphatidyl-1D-myo-inositol 3,5-bisphosphate -> 3-phosphoinositide biosynthesis; D-myo-inositol (1,4,5)-trisphosphate -> D-myo-inositol (1,4,5)-trisphosphate degradation -> D-myo-inositol (1,3,4)-trisphosphate biosynthesis
Evidence in the reference record: experimental
References: PMID 18774718

Summary (from the reference record of this pathway):
General Background myo-Inositol-containing phospholipids play an important role in the control of cellular functions within eukaryotic cells, being part of the intracellular signal transductions pathways from various regulators, including hormones, neurotransmitters, growth factors, and serum [PMID 164246]. When these regulators interact with their receptors in cell membranes, they induce the hydrolysis of certain phosphoinositides to produce second messenger molecules. phosphatidylinositol 5-phosphate was discovered in 1997 in mammalian fibroblasts as a source for phosphatidylinositol 4,5-bisphosphate [PMID 9367159], and is still considered the least-characterized member of the phosphoinositol family. It is believed to play a role as a regulator of membrane trafficking [PMID 18774718]. The best established pathway for the synthesis of phosphatidylinositol 5-phosphate is the dephosphorylation of 1-phosphatidyl-1D-myo-inositol 3,5-bisphosphate, catalyzed by a number of myotubularin-related phosphatases, such as MTMR3 [PMID 11676921] and MTMR14 [PMID 17008356]. Another source for the compound is the removal of the 4-phosphate group from a 1-phosphatidyl-1D-myo-inositol 4,5-bisphosphate by either of two dedicated phsphatases, encoded by TMEM55A and TMEM55B [PMID 16365287]. It has been shown that phosphatidylinositol 5-phosphate is phosphorylated to a 1-phosphatidyl-1D-myo-inositol 4,5-bisphosphate by phosphatidylinositol-5-phosphate 4-kinase, encoded by PIP4K2A [PMID 9367159]. However, the concentration of phosphatidylinositol 5-phosphate in the cell is very low (about 2% of phosphatidylinositol 4-phosphate), and thus it is unlikely that its main role is as a source of a 1-phosphatidyl-1D-myo-inositol 4,5-bisphosphate biosynthesis. However, the exact role of this compound in the cell is still unknown.
